Organism: Psilopogon haemacephalus. Proteins placed by automatic annotation (unreviewed entries).

Member: succinate-semialdehyde dehydrogenase (NAD(+)) (EC 1.2.1.24); succinate-semialdehyde dehydrogenase [NAD(P)(+)] (EC 1.2.1.16). Genes: Aldh5a1 (PSIHAE_R07631, A0A7K9C3W8)
  succinate semialdehyde + NAD(+) + H2O = succinate + NADH + 2 H(+) [RHEA:13217]

Pathway: 4-aminobutanoate degradation (amino-acid degradation) in Psilopogon haemacephalus.
